Organism: Synchytrium endobioticum. Proteins placed by automatic annotation (unreviewed entries).

Other members. Genes: SeMB42_g04038 (A0A507D1K6)

Pathway: glycogen metabolism (glycan biosynthesis) in Synchytrium endobioticum.
